pyruvate fermentation to butanol I in Chondrus crispus
Subsystem of ccrgem Chondrus 1.3, a genome-scale metabolic model of Chondrus crispus. It holds 7 reactions and 16 genes.

1. (S)-3-hydroxybutanoyl-CoA dehydrogenase (RXN-11667)
   (S)-3-hydroxybutanoyl-CoA <-> H2O + crotonyl-CoA  (cytosol)
   Genes: (CHC_T00009110001_1) or (CHC_T00008882001_1) or (CHC_T00009349001_1)

2. rxn02528 (ENZRXN-201-RXN)
   NADP+ + butan-1-ol <-> butan-1-al + H+ + NADPH  (cytosol)

3. butyraldehyde:NAD+ oxidoreductase (CoA-acetylating) (BUTANAL-DEHYDROGENASE-RXN)
   butan-1-al + coenzyme A + NAD(P)+ <-> NAD(P)H + H+ + butanoyl-CoA  (cytosol)

4. rxn02527 (RXN-161)
   butan-1-ol + NAD+ <-> NADH + H+ + butan-1-al  (cytosol)

5. (S)-3-Hydroxybutanoyl-CoA:NAD+ oxidoreductase (RXN-11662)
   (S)-3-hydroxybutanoyl-CoA + NAD+ <-> H+ + NADH + acetoacetyl-CoA  (cytosol)
   Genes: (CHC_T00008557001_1) or (CHC_T00009349001_1) or (CHC_T00009422001_1) or (CHC_T00008882001_1)

6. acetyl-CoA acetyltransferase (ACETYL-COA-ACETYLTRANSFER-RXN)
   2 acetyl-CoA <-> coenzyme A + acetoacetyl-CoA  (cytosol)
   Genes: (CHC_T00008981001_1) or (CHC_T00009349001_1) or (CHC_T00008981001)

7. pyruvate oxidoreductase (PYRUFLAVREDUCT-RXN)
   coenzyme A + pyruvate + 2 an oxidized ferredoxin [iron-sulfur] cluster <-> acetyl-CoA + H+ + 2 a reduced ferredoxin [iron-sulfur] cluster + CO2  (cytosol)
   Genes: (CHC_T00008442001_1) or (CHC_T00003376001_1) or (CHC_T00001730001_1) or (CHC_T00008758001_1) or (CHC_T00001454001_1) or (CHC_T00000866001_1) or (CHC_T00000865001_1) or (CHC_T00003402001_1) or (CHC_T00009061001_1)